FOLH1
Organism: Homo sapiens
Evidence: text mining, prediction, high-throughput screens or automatic expansion of pathway diagrams; not curated as such by hand
Identifier: Q04609
Protein name: Glutamate carboxypeptidase 2

Text-mined or predicted regulation:
- ELF3 (ETS-related transcription factor Elf-3) induces transcription of FOLH1 [ExTRI; PMID 10506207]
- ELF5 (ETS-related transcription factor Elf-5) induces transcription of FOLH1 [ExTRI; PMID 10506207]
- VDR (Vitamin D3 receptor) represses transcription of FOLH1 [GEREDB; PMID 18247401]
- Transcription factors without a cited paper, each regulates transcription of FOLH1: CTCF, EGR1, FOXA1, RUNX1, STAT1 [PAZAR, DoRothEA confidence D]
- Transcription factors without a cited paper, each induces transcription of FOLH1: ETS1 [TFactS, TRRD, DoRothEA confidence D]